phosphatidylethanolamine biosynthesis II

Organism: Zea mays M37W
Source: MaizeGDB_E2P2_M37W E2P2 pathway table (computationally predicted pathway/genome database)

Identifier: PWY4FS-6
Synonyms: Kennedy pathway
Pathway class: Phosphatidylethanolamine Biosynthesis
Evidence in the reference record: computational

Summary (from the reference record of this pathway):
Phospholipids are the major structural components of biological membranes in plants, animals, and yeasts. In plants, phospholipids predominate extra-chloroplast membranes including the plasma membrane, mitochondria membrane, endoplasmic reticulum, and microsomal membrane, with phosphatidylcholine and phosphatidylethanolamine being the major constituents. Phospholipids are mostly synthesized in the endoplasmic reticulum membrane. Once synthesized, they are transported to other phospholipid containing membranes. There are at least three different pathways contribute to phosphatidylethanolamine biosynthesis, the decarboxylation pathway (phosphatidylserine and phosphatidylethanolamine biosynthesis I), the phosphoethanolamine transfer pathway (depicted here), and the base (head group) exchange reaction (a phosphatidylethanolamine + L-serine <=> a phosphatidylserine + ethanolamine). The phosphoethanolamine transfer pathway (this one) is believed to be the major pathway in phosphatidylserine biosynthesis.

Reactions in order:
1. H+ + L-serine => ethanolamine + CO2 (EC 4.1.1; RXN-5641)
   no enzyme is linked to this step in the database
2. ethanolamine + ATP => H+ + O-phosphoethanolamine + ADP (EC 2.7.1.82; ETHANOLAMINE-KINASE-RXN)
   enzyme: ethanolamine kinase, encoded by Zm00032ab103150, Zm00032ab159210, Zm00032ab306770, Zm00032ab328660, Zm00032ab352570
3. H+ + O-phosphoethanolamine + CTP => CDP-ethanolamine + diphosphate (EC 2.7.7.14; 2.7.7.14-RXN)
   enzyme: ethanolamine-phosphate cytidylyltransferase, encoded by Zm00032ab097260, Zm00032ab201990, Zm00032ab432630
4. a 1,2-diacyl-sn-glycerol + CDP-ethanolamine => a phosphatidylethanolamine + CMP + H+ (EC 2.7.8.1; ETHANOLAMINEPHOSPHOTRANSFERASE-RXN)
   enzyme: ethanolaminephosphotransferase, encoded by Zm00032ab237930, Zm00032ab290440

Genes (10): Zm00032ab103150, Zm00032ab159210, Zm00032ab306770, Zm00032ab328660, Zm00032ab352570, Zm00032ab097260, Zm00032ab201990, Zm00032ab432630, Zm00032ab237930, Zm00032ab290440
